Organism: Oropetium thomaeum
Source: PlantRegMap
Method: promoter scan with the factor's binding motif, no further support

Genes with the motif in their promoter (383):
Oropetium_20150105_28233 Oropetium_20150105_01399 Oropetium_20150105_21673 Oropetium_20150105_13214 Oropetium_20150105_15479 Oropetium_20150105_19512 Oropetium_20150105_11237 Oropetium_20150105_23701 Oropetium_20150105_01961 Oropetium_20150105_23864 Oropetium_20150105_05363 Oropetium_20150105_25412 Oropetium_20150105_17175 Oropetium_20150105_13984 Oropetium_20150105_15691 Oropetium_20150105_22916 Oropetium_20150105_24853 Oropetium_20150105_03400 Oropetium_20150105_20744 Oropetium_20150105_12227 Oropetium_20150105_15414 Oropetium_20150105_05924 Oropetium_20150105_00768 Oropetium_20150105_14356 Oropetium_20150105_03306
Oropetium_20150105_27808 Oropetium_20150105_24103 Oropetium_20150105_21727 Oropetium_20150105_16168 Oropetium_20150105_28337 Oropetium_20150105_14543 Oropetium_20150105_04189 Oropetium_20150105_26858 Oropetium_20150105_01460 Oropetium_20150105_25088 Oropetium_20150105_24227 Oropetium_20150105_04530 Oropetium_20150105_05248 Oropetium_20150105_07070 Oropetium_20150105_27496 Oropetium_20150105_22558 Oropetium_20150105_16131 Oropetium_20150105_07701 Oropetium_20150105_21470 Oropetium_20150105_21255 Oropetium_20150105_20214 Oropetium_20150105_25744 Oropetium_20150105_20309 Oropetium_20150105_00244 Oropetium_20150105_27156
Oropetium_20150105_20476 Oropetium_20150105_21876 Oropetium_20150105_27223 Oropetium_20150105_21668 Oropetium_20150105_20248 Oropetium_20150105_17262 Oropetium_20150105_15526 Oropetium_20150105_15861 Oropetium_20150105_07412 Oropetium_20150105_20788 Oropetium_20150105_03791 Oropetium_20150105_18697 Oropetium_20150105_20889 Oropetium_20150105_08300 Oropetium_20150105_09978 Oropetium_20150105_06976 Oropetium_20150105_04782 Oropetium_20150105_25401 Oropetium_20150105_26285 Oropetium_20150105_20211 Oropetium_20150105_00163 Oropetium_20150105_12316 Oropetium_20150105_03073 Oropetium_20150105_17769 Oropetium_20150105_13563
Oropetium_20150105_27016 Oropetium_20150105_06143 Oropetium_20150105_14782 Oropetium_20150105_25724 Oropetium_20150105_00740 Oropetium_20150105_06083 Oropetium_20150105_27606 Oropetium_20150105_27744 Oropetium_20150105_25255 Oropetium_20150105_08307 Oropetium_20150105_00665 Oropetium_20150105_21618 Oropetium_20150105_15236 Oropetium_20150105_21765 Oropetium_20150105_27104 Oropetium_20150105_27379 Oropetium_20150105_24343 Oropetium_20150105_27821 Oropetium_20150105_07048 Oropetium_20150105_22522 Oropetium_20150105_03202 Oropetium_20150105_22208 Oropetium_20150105_23478 Oropetium_20150105_15401 Oropetium_20150105_20233
Oropetium_20150105_26780 Oropetium_20150105_15551 Oropetium_20150105_00841 Oropetium_20150105_24084 Oropetium_20150105_27442 Oropetium_20150105_24165 Oropetium_20150105_05450 Oropetium_20150105_24852 Oropetium_20150105_13868 Oropetium_20150105_10886 Oropetium_20150105_06564 Oropetium_20150105_16136 Oropetium_20150105_15154 Oropetium_20150105_23925 Oropetium_20150105_08722 Oropetium_20150105_17398 Oropetium_20150105_24208 Oropetium_20150105_14187 Oropetium_20150105_18864 Oropetium_20150105_19672 Oropetium_20150105_27768 Oropetium_20150105_24082 Oropetium_20150105_03054 Oropetium_20150105_11265 Oropetium_20150105_18012
Oropetium_20150105_25838 Oropetium_20150105_02114 Oropetium_20150105_24702 Oropetium_20150105_07109 Oropetium_20150105_24504 Oropetium_20150105_15040 Oropetium_20150105_19970 Oropetium_20150105_00840 Oropetium_20150105_10500 Oropetium_20150105_01462 Oropetium_20150105_07379 Oropetium_20150105_13991 Oropetium_20150105_09500 Oropetium_20150105_25300 Oropetium_20150105_21191 Oropetium_20150105_00524 Oropetium_20150105_20787 Oropetium_20150105_18821 Oropetium_20150105_26035 Oropetium_20150105_24461 Oropetium_20150105_09507 Oropetium_20150105_09078 Oropetium_20150105_13882 Oropetium_20150105_24925 Oropetium_20150105_28063
Oropetium_20150105_02557 Oropetium_20150105_18822 Oropetium_20150105_25768 Oropetium_20150105_21286 Oropetium_20150105_23216 Oropetium_20150105_19275 Oropetium_20150105_25669 Oropetium_20150105_25948 Oropetium_20150105_15421 Oropetium_20150105_24583 Oropetium_20150105_23878 Oropetium_20150105_15035 Oropetium_20150105_16729 Oropetium_20150105_17523 Oropetium_20150105_21409 Oropetium_20150105_08476 Oropetium_20150105_09272 Oropetium_20150105_27019 Oropetium_20150105_25501 Oropetium_20150105_20374 Oropetium_20150105_01738 Oropetium_20150105_28052 Oropetium_20150105_26461 Oropetium_20150105_03018 Oropetium_20150105_19283
Oropetium_20150105_23327 Oropetium_20150105_23018 Oropetium_20150105_26419 Oropetium_20150105_00364 Oropetium_20150105_24331 Oropetium_20150105_13875 Oropetium_20150105_07110 Oropetium_20150105_10723 Oropetium_20150105_20155 Oropetium_20150105_05564 Oropetium_20150105_13794 Oropetium_20150105_24296 Oropetium_20150105_24861 Oropetium_20150105_20663 Oropetium_20150105_10231 Oropetium_20150105_01545 Oropetium_20150105_20222 Oropetium_20150105_07817 Oropetium_20150105_03193 Oropetium_20150105_22036 Oropetium_20150105_10704 Oropetium_20150105_26162 Oropetium_20150105_02445 Oropetium_20150105_16299 Oropetium_20150105_13929
Oropetium_20150105_06516 Oropetium_20150105_12032 Oropetium_20150105_12204 Oropetium_20150105_06142 Oropetium_20150105_02637 Oropetium_20150105_09770 Oropetium_20150105_00820 Oropetium_20150105_19350 Oropetium_20150105_01616 Oropetium_20150105_25792 Oropetium_20150105_21676 Oropetium_20150105_07893 Oropetium_20150105_06783 Oropetium_20150105_19351 Oropetium_20150105_11214 Oropetium_20150105_10230 Oropetium_20150105_06661 Oropetium_20150105_17380 Oropetium_20150105_19942 Oropetium_20150105_27532 Oropetium_20150105_20797 Oropetium_20150105_25177 Oropetium_20150105_17511 Oropetium_20150105_11517 Oropetium_20150105_13409
Oropetium_20150105_15402 Oropetium_20150105_12658 Oropetium_20150105_24083 Oropetium_20150105_11852 Oropetium_20150105_20488 Oropetium_20150105_13236 Oropetium_20150105_13533 Oropetium_20150105_03485 Oropetium_20150105_22110 Oropetium_20150105_07894 Oropetium_20150105_15258 Oropetium_20150105_25513 Oropetium_20150105_27103 Oropetium_20150105_16400 Oropetium_20150105_04287 Oropetium_20150105_20894 Oropetium_20150105_10502 Oropetium_20150105_18949 Oropetium_20150105_05665 Oropetium_20150105_20745 Oropetium_20150105_13126 Oropetium_20150105_03136 Oropetium_20150105_00719 Oropetium_20150105_05895 Oropetium_20150105_26048
Oropetium_20150105_05054 Oropetium_20150105_23017 Oropetium_20150105_12135 Oropetium_20150105_16004 Oropetium_20150105_25262 Oropetium_20150105_22782 Oropetium_20150105_06888 Oropetium_20150105_20936 Oropetium_20150105_14493 Oropetium_20150105_23114 Oropetium_20150105_15164 Oropetium_20150105_12134 Oropetium_20150105_27936 Oropetium_20150105_18980 Oropetium_20150105_08771 Oropetium_20150105_24166 Oropetium_20150105_28241 Oropetium_20150105_10890 Oropetium_20150105_13384 Oropetium_20150105_26036 Oropetium_20150105_13864 Oropetium_20150105_16749 Oropetium_20150105_12194 Oropetium_20150105_05565 Oropetium_20150105_08036
Oropetium_20150105_06542 Oropetium_20150105_21391 Oropetium_20150105_03874 Oropetium_20150105_17538 Oropetium_20150105_01030 Oropetium_20150105_12687 Oropetium_20150105_22758 Oropetium_20150105_16549 Oropetium_20150105_00015 Oropetium_20150105_17628 Oropetium_20150105_25271 Oropetium_20150105_09761 Oropetium_20150105_26106 Oropetium_20150105_12068 Oropetium_20150105_05689 Oropetium_20150105_27131 Oropetium_20150105_05860 Oropetium_20150105_13460 Oropetium_20150105_04023 Oropetium_20150105_07474 Oropetium_20150105_24349 Oropetium_20150105_24701 Oropetium_20150105_03042 Oropetium_20150105_05160 Oropetium_20150105_16487
Oropetium_20150105_12960 Oropetium_20150105_04042 Oropetium_20150105_27027 Oropetium_20150105_19470 Oropetium_20150105_22014 Oropetium_20150105_11422 Oropetium_20150105_13292 Oropetium_20150105_26465 Oropetium_20150105_22966 Oropetium_20150105_04709 Oropetium_20150105_23702 Oropetium_20150105_15604 Oropetium_20150105_05476 Oropetium_20150105_03036 Oropetium_20150105_27880 Oropetium_20150105_20464 Oropetium_20150105_17660 Oropetium_20150105_16963 Oropetium_20150105_20618 Oropetium_20150105_21412 Oropetium_20150105_07139 Oropetium_20150105_24783 Oropetium_20150105_20686 Oropetium_20150105_11055 Oropetium_20150105_14803
Oropetium_20150105_05559 Oropetium_20150105_08389 Oropetium_20150105_15194 Oropetium_20150105_14082 Oropetium_20150105_13922 Oropetium_20150105_15445 Oropetium_20150105_08074 Oropetium_20150105_21910 Oropetium_20150105_19786 Oropetium_20150105_21338 Oropetium_20150105_22054 Oropetium_20150105_02264 Oropetium_20150105_04708 Oropetium_20150105_24846 Oropetium_20150105_21617 Oropetium_20150105_25164 Oropetium_20150105_14297 Oropetium_20150105_21725 Oropetium_20150105_17429 Oropetium_20150105_19943 Oropetium_20150105_01829 Oropetium_20150105_15132 Oropetium_20150105_21087 Oropetium_20150105_26032 Oropetium_20150105_18328
Oropetium_20150105_01446 Oropetium_20150105_19125 Oropetium_20150105_19577 Oropetium_20150105_15237 Oropetium_20150105_01827 Oropetium_20150105_23708 Oropetium_20150105_15734 Oropetium_20150105_05159 Oropetium_20150105_23497 Oropetium_20150105_23974 Oropetium_20150105_06531 Oropetium_20150105_10947 Oropetium_20150105_06674 Oropetium_20150105_05563 Oropetium_20150105_28396 Oropetium_20150105_21689 Oropetium_20150105_07511 Oropetium_20150105_03715 Oropetium_20150105_18329 Oropetium_20150105_12625 Oropetium_20150105_11567 Oropetium_20150105_10131 Oropetium_20150105_24836 Oropetium_20150105_16169 Oropetium_20150105_22928
Oropetium_20150105_17544 Oropetium_20150105_17685 Oropetium_20150105_21076 Oropetium_20150105_12815 Oropetium_20150105_02949 Oropetium_20150105_26417 Oropetium_20150105_12906 Oropetium_20150105_21742

Regulon: Oropetium_20150105_18539 targets
